Isopentenyl diphosphate biosynthesis via DXP pathway in Thalassolituus oleivorans MIL-1

Class: Isoprenoid biosynthesis. Proteins placed by automatic annotation (unreviewed entries).

Sub-pathway: isopentenyl diphosphate from 1-deoxy-D-xylulose 5-phosphate
Step 1 of 6: 1-deoxy-D-xylulose-5-phosphate reductoisomerase (EC 1.1.1.267). Genes: dxr (TOL_2440, M5DTT4)
  2-C-methyl-D-erythritol 4-phosphate + NADP(+) = 1-deoxy-D-xylulose 5-phosphate + NADPH + H(+) [RHEA:13717]
Step 2 of 6: 2-C-methyl-D-erythritol 4-phosphate cytidylyltransferase (EC 2.7.7.60). Genes: ispD (TOL_3064, M5E7U4)
  2-C-methyl-D-erythritol 4-phosphate + CTP + H(+) = 4-CDP-2-C-methyl-D-erythritol + diphosphate [RHEA:13429]
Step 3 of 6: 4-(cytidine 5'-diphospho)-2-C-methyl-D-erythritol kinase (EC 2.7.1.148). Genes: ispE (TOL_0831, M5DP61)
  4-CDP-2-C-methyl-D-erythritol + ATP = 4-CDP-2-C-methyl-D-erythritol 2-phosphate + ADP + H(+) [RHEA:18437]
Step 4 of 6: 2-C-methyl-D-erythritol 2,4-cyclodiphosphate synthase (EC 4.6.1.12). Genes: ispF (TOL_3063, M5DV88)
  4-CDP-2-C-methyl-D-erythritol 2-phosphate = 2-C-methyl-D-erythritol 2,4-cyclic diphosphate + CMP [RHEA:23864]
Step 5 of 6: (E)-4-hydroxy-3-methylbut-2-enyl-diphosphate synthase (flavodoxin) (EC 1.17.7.3). Genes: ispG (TOL_0951, M5DQE5)
  (2E)-4-hydroxy-3-methylbut-2-enyl diphosphate + oxidized [flavodoxin] + H2O + 2 H(+) = 2-C-methyl-D-erythritol 2,4-cyclic diphosphate + reduced [flavodoxin] [RHEA:43604]
Step 6 of 6: 4-hydroxy-3-methylbut-2-enyl diphosphate reductase (EC 1.17.7.4). Genes: ispH (TOL_2876, M5DV28)
  dimethylallyl diphosphate + 2 oxidized [2Fe-2S]-[ferredoxin] + H2O = (2E)-4-hydroxy-3-methylbut-2-enyl diphosphate + 2 reduced [2Fe-2S]-[ferredoxin] + 2 H(+) [RHEA:24825]
  isopentenyl diphosphate + 2 oxidized [2Fe-2S]-[ferredoxin] + H2O = (2E)-4-hydroxy-3-methylbut-2-enyl diphosphate + 2 reduced [2Fe-2S]-[ferredoxin] + 2 H(+) [RHEA:24488]
